Lipoprotein biosynthesis (signal peptide cleavage) in Geodermatophilus obscurus DSM 43160

Class: Protein modification. Proteins placed by automatic annotation (unreviewed entries).

Other members. Genes: lspA (Gobs_3249, D2SA39)
